L-cysteine biosynthesis in Carpediemonas membranifera

Class: Amino-acid biosynthesis. Proteins placed by automatic annotation (unreviewed entries).

Sub-pathway: L-cysteine from L-serine
Step 1 of 2: serine O-acetyltransferase (EC 2.3.1.30). Genes: J8273_0887 (A0A8J6BCK9)
  L-serine + acetyl-CoA = O-acetyl-L-serine + CoA [RHEA:24560]
